Pathway: Selenocompound metabolism - Lactobacillus paragasseri
KEGG pathway lpw00450
Organism: Lactobacillus paragasseri (Prokaryotes > Bacteria > Bacilli > Lactobacillus)
Genes are placed on KEGG's reference pathway by orthology. The organism may not use every step.
Class: Metabolism > Metabolism of other amino acids

[Reactions]
L-Selenocystathionine => Selenohomocysteine. L-Selenocystathionine + H2O <=> Selenohomocysteine + Ammonia + Pyruvate (R04941, EC 4.4.1.13). Catalysed by cysteine-S-conjugate beta-lyase: patB (LpgJCM5343_12630).
L-Selenomethionine => Selenomethionyl-tRNA(Met). ATP + L-Selenomethionine + tRNA(Met) <=> AMP + Diphosphate + Selenomethionyl-tRNA(Met) (R04773, EC 6.1.1.10). Catalysed by methionyl-tRNA synthetase: metG (LpgJCM5343_02060).
Selenite => Hydrogen selenide. Hydrogen selenide + 3 NADP+ + 3 H2O <=> Selenite + 3 NADPH + 5 H+ (R03596, EC 1.8.1.9). Catalysed by thioredoxin reductase (NADPH): trxB (LpgJCM5343_13230).
Methylselenic acid => Methaneselenol. 2 NADPH + 2 H+ + Methylselenic acid <=> 2 NADP+ + 2 H2O + Methaneselenol (R09372, EC 1.8.1.9). Catalysed by thioredoxin reductase (NADPH): trxB.
